Lipoprotein biosynthesis (N-acyl transfer) in Holospora obtusa F1

Class: Protein modification. Proteins placed by automatic annotation (unreviewed entries).

Member: apolipoprotein N-acyltransferase (EC 2.3.1.269). Genes: lnt (P618_201107, W6TS74)
  N-terminal S-1,2-diacyl-sn-glyceryl-L-cysteinyl-[lipoprotein] + a glycerophospholipid = N-acyl-S-1,2-diacyl-sn-glyceryl-L-cysteinyl-[lipoprotein] + a 2-acyl-sn-glycero-3-phospholipid + H(+) [RHEA:48228]
